AGORA2 Leuconostoc mesenteroides subsp mesenteroides ATCC 8293: Pentose and glucuronate interconversions
Organism: Leuconostoc mesenteroides subsp mesenteroides ATCC 8293
14 reactions and 20 genes.
Reactions are grouped by the subsystem they have in other AGORA2 strains.

reaction | equation | compartment | EC | gene rule | PMID
arabinose-5-phosphate isomerase | D-ribulose 5-phosphate(2-) ⇌ D-Arabinose 5-phosphate | cytoplasm | 5.3.1.13 | LEUM_RS03900 | -
D-Arabinonate hydro-lyase | D-Arabinonate ⇌ 2-Dehydro-3-deoxy-D-xylonate + H2O | cytoplasm | - | LEUM_RS02465 [WP_011679341.1] | -
L-arabinitol:NADP oxidoreductase | L-arabinitol + NADP+ ⇌ L-arabinose + H+ + NADPH | cytoplasm | 1.1.1.21 | LEUM_RS03855 or LEUM_RS00280 | -
L-arabinose isomerase | L-arabinose ⇌ L-Ribulose | cytoplasm | 5.3.1.4 | araA [LEUM_RS04155] or araA [WP_011679623.1] or LEUM_RS08625 or LEUM_RS08625 [WP_011680367.1] | -
2-dehydro-3-deoxygluconokinase | 2-Dehydro-3-deoxy-D-gluconate + ATP → 2-Dehydro-3-deoxy-D-gluconate 6-phosphate + ADP + H+ | cytoplasm | 2.7.1.178, 2.7.1.45 | LEUM_RS02450 or thiD [LEUM_RS00680] or thiD [LEUM_RS02370] | -
2-deoxy-D-gluconate 3-dehydrogenase | 2-Dehydro-3-deoxy-D-gluconate + NAD+ ⇌ 2,5-Diketo-3-deoxy-D-gluconate + H+ + NADH | cytoplasm | - | LEUM_RS04495 [WP_011679683.1] or LEUM_RS04495 | -
2-deoxy-D-gluconate 3-dehydrogenase | 2-Deoxy-D-gluconate + NAD+ ⇌ 3-Dehydro-2-deoxy-D-gluconate + H+ + NADH | cytoplasm | - | LEUM_RS04495 [WP_011679683.1] or LEUM_RS04495 | -
D ribose aldose ketose isomerase | D-ribose ⇌ D-ribulose | cytoplasm | - | LEUM_RS05725 or LEUM_RS05725 [WP_011679907.1] or LEUM_RS09800 [WP_011680532.1] | -
ATP:D-ribulose-5-phosphate 1-phosphotransferase | ATP + D-ribulose 5-phosphate(2-) ⇌ ADP + H+ + D-Ribulose 1,5-bisphosphate | cytoplasm | 2.7.1.19 | LEUM_RS07425 | -
L-ribulose-5-phosphate 3-epimerase | L-Ribulose 5-phosphate ⇌ L-Xylulose 5-phosphate | cytoplasm | - | 203120.7.1499_38.peg | -
L-ribulose-phosphate 4-epimerase | L-Ribulose 5-phosphate ⇌ D-xylulose 5-phosphate(2-) | cytoplasm | 5.1.3.4 | LEUM_RS04170 or LEUM_RS09695 [WP_011680515.1] or LEUM_RS09695 or LEUM_RS04170 [WP_011679626.1] | -
Rhamnulose-1-phosphate aldolase (xylulose-1-phosphate) | L-Xylulose 1-phosphate → Dihydroxyacetone phosphate + glycolaldehyde | cytoplasm | 4.1.2.19 | LEUM_RS09550 or LEUM_RS07115 | -
UDP galactose:undecaprenyl-phosphate galactose phosphotransferase | Undecaprenyl phosphate + UDP-D-galactose(2-) ⇌ alpha-D-Galactosyl-diphosphoundecaprenol + UMP | cytoplasm | - | LEUM_RS06865 | -
xylose isomerase | aldehydo-D-xylose ⇌ D-xylulose | cytoplasm | 5.3.1.5 | xylA [WP_011679094.1] or xylA [LEUM_RS00615] or LEUM_RS01720 [WP_011679221.1] or LEUM_RS01720 | -

Genes: LEUM_RS03900, LEUM_RS02465, LEUM_RS03855, LEUM_RS00280, araA, LEUM_RS08625, LEUM_RS02450, thiD, LEUM_RS04495, LEUM_RS05725, LEUM_RS09800, LEUM_RS07425, 203120.7.1499_38.peg, LEUM_RS04170, LEUM_RS09695, LEUM_RS09550, LEUM_RS07115, LEUM_RS06865, xylA, LEUM_RS01720